# Protein homeostasis > ubiquitin-proteasome system > membrane-associated protein degradation > ER-associated protein degradation (ERAD) > substrate extraction

Organism: Erigeron canadensis
Source: MapMan bin assignment (PLAZA 5.0)

Protein homeostasis > ubiquitin-proteasome system > membrane-associated protein degradation > ER-associated protein degradation (ERAD) > substrate extraction > substrate-to-CDC48 bridging factor (PUX1) (2):
ECA232G0338, ECA246G0472

Protein homeostasis > ubiquitin-proteasome system > membrane-associated protein degradation > ER-associated protein degradation (ERAD) > substrate extraction > membrane protein retrotranslocase (DFM1) (4):
ECA234G0809 ECA236G0742 ECA238G1081 ECA240G3787

Identifier: 19.2.4.2.2
Parent bin: Protein homeostasis > ubiquitin-proteasome system > membrane-associated protein degradation > ER-associated protein degradation (ERAD)
Child terms with annotated genes: Protein homeostasis > ubiquitin-proteasome system > membrane-associated protein degradation > ER-associated protein degradation (ERAD) > substrate extraction > substrate-to-CDC48 bridging factor (PUX1) (2); Protein homeostasis > ubiquitin-proteasome system > membrane-associated protein degradation > ER-associated protein degradation (ERAD) > substrate extraction > membrane protein retrotranslocase (DFM1) (4)
